A KEGG organism pathway
Organism: Leuconostoc pseudomesenteroides (Prokaryotes > Bacteria > Bacilli > Leuconostoc)
Derived from the reference map by orthology, which does not show that the pathway is active here.

## Reactions
D-Arabinose 5-phosphate => 3-Deoxy-D-manno-octulosonate 8-phosphate. 3-Deoxy-D-manno-octulosonate 8-phosphate + Orthophosphate <=> Phosphoenolpyruvate + D-Arabinose 5-phosphate + H2O (R03254, EC 2.5.1.55). Catalysed by 2-dehydro-3-deoxyphosphooctonate aldolase (KDO 8-P synthase): FGL85_06920.
D-Arabinose 5-phosphate <=> D-Ribulose 5-phosphate (R01530, EC 5.3.1.13). Catalysed by arabinose-5-phosphate isomerase: FGL85_06915.

This pathway is Lipopolysaccharide biosynthesis - Leuconostoc pseudomesenteroides.
KEGG pathway lpse00540
Class: Metabolism > Glycan biosynthesis and metabolism
